L-methionine biosynthesis via de novo pathway in Bradyrhizobium australiense

Class: Amino-acid biosynthesis. Proteins placed by automatic annotation (unreviewed entries).

Sub-pathway: L-homocysteine from O-succinyl-L-homoserine
Step 1 of 1. Genes: metZ (HCN58_20260, A0A7Y4GTY1)
  O-succinyl-L-homoserine + hydrogen sulfide = L-homocysteine + succinate [RHEA:27826]

Sub-pathway: L-homoserine from L-aspartate
Step 1 of 3: aspartate kinase (EC 2.7.2.4). Genes: HCN58_09250 (A0A7Y4GPW5), HCN58_00155 (A0A7Y4LTL5)
  L-aspartate + ATP = 4-phospho-L-aspartate + ADP [RHEA:23776]
Step 2 of 3: aspartate-semialdehyde dehydrogenase (EC 1.2.1.11). Genes: asd (HCN58_26820, A0A7Y4LYC4), asd (HCN58_31290, A0A7Y4LYX8)
  L-aspartate 4-semialdehyde + phosphate + NADP(+) = 4-phospho-L-aspartate + NADPH + H(+) [RHEA:24284]

Sub-pathway: L-methionine from L-homocysteine (MetE route)
Step 1 of 1: 5-methyltetrahydropteroyltriglutamate--homocysteine S-methyltransferase (EC 2.1.1.14). Genes: metE (HCN58_17625, A0A7Y4LWF3)
  5-methyltetrahydropteroyltri-L-glutamate + L-homocysteine = tetrahydropteroyltri-L-glutamate + L-methionine [RHEA:21196]

Sub-pathway: L-methionine from L-homocysteine (MetH route)
Step 1 of 1: methionine synthase (EC 2.1.1.13). Genes: metH (HCN58_19530, A0A7Y4GTK5)
  (6S)-5-methyl-5,6,7,8-tetrahydrofolate + L-homocysteine = (6S)-5,6,7,8-tetrahydrofolate + L-methionine [RHEA:11172]

Sub-pathway: O-acetyl-L-homoserine from L-homoserine
Step 1 of 1: homoserine O-acetyltransferase (EC 2.3.1.31). Genes: metXA (HCN58_11900, A0A7Y4GRA7)
  L-homoserine + acetyl-CoA = O-acetyl-L-homoserine + CoA [RHEA:13701]

Not placed at a step:
Other members. Genes: HCN58_12790 (A0A7Y4GR58)
